RNA biosynthesis > transcriptional regulation > transcription factor (ARID)
Glycine max, MapMan bin assignment (PLAZA 5.0)

Identifier: 15.5.25
Parent bin: RNA biosynthesis > transcriptional regulation

Genes assigned to this bin (11):
LOC100779445, LOC100791081, LOC100797486, LOC100816021, LOC100780550, LOC100777965, LOC100819320, LOC100781627, LOC100803374, LOC102667655, LOC100785730
